Pathway: Pinene, camphor and geraniol degradation - Halobacillus litoralis
KEGG pathway hli00907
Organism: Halobacillus litoralis (Prokaryotes > Bacteria > Bacilli > Halobacillus)
The steps and any description are KEGG's general ones. This genome's genes are matched to them by orthology.
Class: Metabolism > Metabolism of terpenoids and polyketides

## Reactions
3-Hydroxy-3-(4-methylpent-3-en-1-yl)glutaryl-CoA => 7-Methyl-3-oxo-6-octenoyl-CoA. 3-Hydroxy-3-(4-methylpent-3-en-1-yl)glutaryl-CoA <=> 7-Methyl-3-oxo-6-octenoyl-CoA + Acetate (R08090, EC 4.1.3.4). Catalysed by hydroxymethylglutaryl-CoA lyase: HLI_01050.
7-Methyl-3-oxo-6-octenoyl-CoA => 5-Methylhex-4-enoyl-CoA. 7-Methyl-3-oxo-6-octenoyl-CoA + CoA <=> 5-Methylhex-4-enoyl-CoA + Acetyl-CoA (R08091, EC 2.3.1.16). Catalysed by acetyl-CoA acyltransferase: HLI_13250, HLI_17160.
5-Methyl-3-oxo-4-hexenoyl-CoA => 3-Methylcrotonyl-CoA. 5-Methyl-3-oxo-4-hexenoyl-CoA + CoA <=> 3-Methylcrotonyl-CoA + Acetyl-CoA (R08095, EC 2.3.1.16). Catalysed by acetyl-CoA acyltransferase: HLI_13250, HLI_17160.
